One subsystem of AGORA2 Prevotella multiformis DSM 16608, a genome-scale metabolic model of Prevotella multiformis DSM 16608, version 2.01: 8 reactions and 8 genes.
Reactions are grouped by the subsystem they have in other AGORA2 strains.

- 5-amino-1-(5-phospho-D-ribosyl)imidazole-4-carboxylate + proton => 5-amino-1-(5-phospho-D-ribosyl)imidazole + Carbon dioxide in the cytoplasm. 5aizc decarboxylase (EC 4.1.1.21), encoded by (unknown gene and HMPREF9141_RS06165) or HMPREF9141_RS06165.
- Water + IMP => Inosine + hydrogenphosphate in the cytoplasm. 5-Nucleotidase (IMP) (EC 3.1.3.5, 3.1.3.99), encoded by HMPREF9141_RS10130 or HMPREF9141_RS01505 or HMPREF9141_RS01500.
- Inosine + hydrogenphosphate <=> Hypoxanthine + alpha-D-Ribose 1-phosphate in the cytoplasm. Purine-Nucleoside Phosphorylase (Inosine) (EC 2.4.2.1, 2.4.2.15), encoded by HMPREF9141_RS01350 or HMPREF9141_RS09295.
- Deoxyinosine + hydrogenphosphate <=> 2-Deoxy-D-ribose 1-phosphate + Hypoxanthine in the cytoplasm. Purine-Nucleoside Phosphorylase (Deoxyinosine) (EC 2.4.2.1, 2.4.2.4), encoded by HMPREF9141_RS09295 or HMPREF9141_RS01350.
- 2-deoxyadenosine + hydrogenphosphate <=> 2-Deoxy-D-ribose 1-phosphate + Adenine in the cytoplasm. Purine-Nucleoside Phosphorylase (Deoxyadenosine) (EC 2.4.2.1), encoded by HMPREF9141_RS01350 or HMPREF9141_RS09295.
- Deoxyguanosine + hydrogenphosphate <=> 2-Deoxy-D-ribose 1-phosphate + Guanine in the cytoplasm. Purine-Nucleoside Phosphorylase (Deoxyguanosine) (EC 2.4.2.1, 2.4.2.4), encoded by HMPREF9141_RS01350 or HMPREF9141_RS09295.
- Guanosine + hydrogenphosphate <=> Guanine + alpha-D-Ribose 1-phosphate in the cytoplasm. Purine-Nucleoside Phosphorylase (Guanosine) (EC 2.4.2.1, 2.4.2.15), encoded by HMPREF9141_RS01350 or HMPREF9141_RS09295.
- Diphosphate + Xanthosine 5-phosphate <=> 5-Phospho-alpha-D-ribose 1-diphosphate + Xanthine in the cytoplasm. Xanthine phosphoribosyltransferase, reversible (EC 2.4.2.22, 2.4.2.8), encoded by HMPREF9141_RS02130 or HMPREF9141_RS10650.

Subsystem: Purine catabolism